A KEGG organism pathway
Organism: Acinetobacter nosocomialis (Prokaryotes > Bacteria > other Gammaproteobacteria > Acinetobacter)
The steps and any description are KEGG's general ones. This genome's genes are matched to them by orthology.

## Reaction sequence 1 (genes listed for only part of it)
Step 1: Phenylacetic acid => Phenylacetyl-CoA. ATP + Phenylacetic acid + CoA <=> AMP + Diphosphate + Phenylacetyl-CoA (R02539, EC 6.2.1.30). Catalysed by phenylacetate-CoA ligase: RR32_11335.
Step 2: Phenylacetyl-CoA => 2-(1,2-Epoxy-1,2-dihydrophenyl)acetyl-CoA. Phenylacetyl-CoA + Oxygen + NADPH + H+ <=> 2-(1,2-Epoxy-1,2-dihydrophenyl)acetyl-CoA + H2O + NADP+ (R09838, EC 1.14.13.149). Catalysed by ring-1,2-phenylacetyl-CoA epoxidase subunit PaaA: paaA (RR32_11380); ring-1,2-phenylacetyl-CoA epoxidase subunit PaaB: paaB (RR32_11375); ring-1,2-phenylacetyl-CoA epoxidase subunit PaaC: RR32_11370; ring-1,2-phenylacetyl-CoA epoxidase subunit PaaD: RR32_11365; ring-1,2-phenylacetyl-CoA epoxidase subunit PaaE: RR32_11360.
Step 3: 2-(1,2-Epoxy-1,2-dihydrophenyl)acetyl-CoA <=> 2-Oxepin-2(3H)-ylideneacetyl-CoA (R09837, EC 5.3.3.18). Catalysed by 2-(1,2-epoxy-1,2-dihydrophenyl)acetyl-CoA isomerase: RR32_11350.
Step 4: 2-Oxepin-2(3H)-ylideneacetyl-CoA => 3-Oxo-5,6-dehydrosuberyl-CoA semialdehyde. 2-Oxepin-2(3H)-ylideneacetyl-CoA + H2O <=> 3-Oxo-5,6-dehydrosuberyl-CoA semialdehyde (R09836, EC 3.3.2.12). Catalysed by oxepin-CoA hydrolase / 3-oxo-5,6-dehydrosuberyl-CoA semialdehyde dehydrogenase: RR32_11385.
Step 5: 3-Oxo-5,6-dehydrosuberyl-CoA semialdehyde => 3-Oxo-5,6-dehydrosuberyl-CoA. 3-Oxo-5,6-dehydrosuberyl-CoA semialdehyde + NADP+ + H2O <=> 3-Oxo-5,6-dehydrosuberyl-CoA + NADPH + H+ (R09820, EC 1.2.1.91). Catalysed by oxepin-CoA hydrolase / 3-oxo-5,6-dehydrosuberyl-CoA semialdehyde dehydrogenase: RR32_11385.
Step 6: 3-Oxo-5,6-dehydrosuberyl-CoA => 5-Carboxy-2-pentenoyl-CoA. 3-Oxo-5,6-dehydrosuberyl-CoA + CoA <=> 5-Carboxy-2-pentenoyl-CoA + Acetyl-CoA (R09839, EC 2.3.1.223). Catalysed by 2-(1,2-epoxy-1,2-dihydrophenyl)acetyl-CoA isomerase: RR32_11350.
Step 7: 5-Carboxy-2-pentenoyl-CoA => (3S)-3-Hydroxyadipyl-CoA. 5-Carboxy-2-pentenoyl-CoA + H2O <=> (3S)-3-Hydroxyadipyl-CoA (R06942, EC 4.2.1.17). Catalysed by enoyl-CoA hydratase: RR32_11140, RR32_11355, RR32_17495.
Step 8: (3S)-3-Hydroxyadipyl-CoA => 3-Oxoadipyl-CoA. (3S)-3-Hydroxyadipyl-CoA + NAD+ <=> 3-Oxoadipyl-CoA + NADH + H+ (R06941, EC 1.1.1.157). Catalysed by 3-hydroxybutyryl-CoA dehydrogenase: RR32_11150, RR32_11345.
Step 9: 3-Oxoadipyl-CoA => Succinyl-CoA. Reaction R00829. No gene is listed for this step.

## Further reactions
  trans-Cinnamate => cis-3-(3-Carboxyethenyl)-3,5-cyclohexadiene-1,2-diol. trans-Cinnamate + Oxygen + NADH + H+ <=> cis-3-(3-Carboxyethenyl)-3,5-cyclohexadiene-1,2-diol + NAD+ (R06783, EC 1.14.12.19). Catalysed by 3-phenylpropionate/trans-cinnamate dioxygenase ferredoxin reductase component: RR32_13380.
  Phenylpropanoate => cis-3-(Carboxy-ethyl)-3,5-cyclo-hexadiene-1,2-diol. Phenylpropanoate + Oxygen + NADH + H+ <=> cis-3-(Carboxy-ethyl)-3,5-cyclo-hexadiene-1,2-diol + NAD+ (R06782, EC 1.14.12.19). Catalysed by 3-phenylpropionate/trans-cinnamate dioxygenase ferredoxin reductase component: RR32_13380.
  Phenylacetyl-CoA => Phenylacetic acid. Phenylacetyl-CoA + H2O <=> Phenylacetic acid + CoA (R09840, EC 3.1.2.-). Catalysed by acyl-CoA thioesterase: RR32_11320.
  Phenylpyruvate <=> L-Phenylalanine. L-Phenylalanine + 2-Oxoglutarate <=> Phenylpyruvate + L-Glutamate (R00694, EC 2.6.1.1, 2.6.1.57, 2.6.1.9). Catalysed by aspartate aminotransferase: RR32_05085; histidinol-phosphate aminotransferase: RR32_14885; aromatic-amino-acid transaminase: RR32_17670.
  D-Phenylalanine => Phenylpyruvate. D-Phenylalanine + H2O + Quinone <=> Phenylpyruvate + Ammonia + Hydroquinone (R01374, EC 1.4.5.1). Catalysed by D-amino-acid dehydrogenase: RR32_07895, RR32_17545.
  Phenylpyruvate => 2-Hydroxyphenylacetate. Phenylpyruvate + Oxygen <=> 2-Hydroxyphenylacetate + CO2 (R01372, EC 1.13.11.27). Catalysed by 4-hydroxyphenylpyruvate dioxygenase: RR32_00325.
  Phenylacetaldehyde <=> Phenylacetic acid. Phenylacetaldehyde + NAD+ + H2O <=> Phenylacetic acid + NADH + H+ (R02536, EC 1.2.1.39). Catalysed by phenylacetaldehyde dehydrogenase: RR32_08595.
  2-Phenylacetamide => Phenylacetic acid. 2-Phenylacetamide + H2O <=> Phenylacetic acid + Ammonia (R02540, EC 3.5.1.4). Catalysed by amidase: RR32_08525.
  L-Phenylalanine => 2-Phenylacetamide. L-Phenylalanine + Oxygen <=> 2-Phenylacetamide + CO2 (R00698, EC 1.11.1.21). Catalysed by catalase-peroxidase: RR32_16015.

This pathway is Phenylalanine metabolism - Acinetobacter nosocomialis.
KEGG pathway ano00360
Class: Metabolism > Amino acid metabolism
